4-amino-4-deoxy-alpha-L-arabinose undecaprenyl phosphate biosynthesis in Pseudomonas graminis

Class: Glycolipid biosynthesis. Proteins placed by automatic annotation (unreviewed entries).

Sub-pathway: 4-amino-4-deoxy-alpha-L-arabinose undecaprenyl phosphate from UDP-4-deoxy-4-formamido-beta-L-arabinose and undecaprenyl phosphate
Step 1 of 2: undecaprenyl-phosphate 4-deoxy-4-formamido-L-arabinose transferase (EC 2.4.2.53). Genes: arnC (FX982_03613, A0A6M8MC43)
  UDP-4-deoxy-4-formamido-beta-L-arabinose + di-trans,octa-cis-undecaprenyl phosphate = 4-deoxy-4-formamido-alpha-L-arabinopyranosyl di-trans,octa-cis-undecaprenyl phosphate + UDP [RHEA:27722]
Step 2 of 2: 4-deoxy-4-formamido-L-arabinose-phosphoundecaprenol deformylase (EC 3.5.1.n3). Genes: arnD (FX982_03611, A0A6M8MR17)
  4-deoxy-4-formamido-alpha-L-arabinopyranosyl di-trans,octa-cis-undecaprenyl phosphate + H2O = 4-amino-4-deoxy-alpha-L-arabinopyranosyl di-trans,octa-cis-undecaprenyl phosphate + formate [RHEA:27734]
